# Ascorbate and aldarate metabolism - Deinococcus geothermalis
KEGG pathway dge00053
Organism: Deinococcus geothermalis (Prokaryotes > Bacteria > Deinococcota > Deinococcus)
Derived from the reference map by orthology, which does not show that the pathway is active here.
Class: Metabolism > Carbohydrate metabolism

[Reactions]
UDP-glucose => UDP-glucuronate. UDP-glucose + H2O + 2 NAD+ <=> UDP-glucuronate + 2 NADH + 2 H+ (R00286, EC 1.1.1.22). Catalysed by UDPglucose 6-dehydrogenase: Dgeo_2649.
D-Galacturonate => D-Galactaro-1,5-lactone. D-Galacturonate + NAD+ <=> D-Galactaro-1,5-lactone + NADH + H+ (R10841, EC 1.1.1.203). Catalysed by uronate dehydrogenase: Dgeo_2417.
